A KEGG organism pathway
Organism: Acidithiobacillus ferrivorans (Prokaryotes > Bacteria > other Pseudomonadota > Acidithiobacillus)
Genes are placed on KEGG's reference pathway by orthology. The organism may not use every step.

## Reactions
- Acetyl phosphate <=> Acetate. ATP + Acetate <=> ADP + Acetyl phosphate (R00315, EC 2.7.2.1). Catalysed by acetate kinase: Acife_2012.
- L-Cysteate => Taurine. L-Cysteate <=> Taurine + CO2 (R01682, EC 4.1.1.15). Catalysed by glutamate decarboxylase: Acife_2615.
- 3-Sulfino-L-alanine => Hypotaurine. 3-Sulfino-L-alanine <=> Hypotaurine + CO2 (R02466, EC 4.1.1.15). Catalysed by glutamate decarboxylase: Acife_2615.

The pathway described above: Taurine and hypotaurine metabolism - Acidithiobacillus ferrivorans
KEGG pathway afi00430
Class: Metabolism > Metabolism of other amino acids
